EMBL GEMs Microbulbifer mangrovi DD 13: Transport, Inner Membrane
Organism: Microbulbifer mangrovi DD 13
110 reactions and 30 genes.
The model file names no subsystems; reactions are grouped by the subsystem or pathway that their identifiers have in BiGG, VMH, KEGG or MetaCyc, so a group may be only a fragment of its pathway.

reaction | equation | compartment | EC | gene rule | PMID
1,2 diacylglycerol transport via flipping (periplasm to cytoplasm, n-C12:0) | 1,2-Diacyl-sn-glycerol (didodecanoyl, n-C12:0) [periplasm] => 1,2-Diacyl-sn-glycerol (didodecanoyl, n-C12:0) [cytosol] | several | - | - | -
1,2 diacylglycerol transport via flipping (periplasm to cytoplasm, n-C14:0) | 1,2-Diacyl-sn-glycerol (ditetradecanoyl, n-C14:0) [periplasm] => 1,2-Diacyl-sn-glycerol (ditetradecanoyl, n-C14:0) [cytosol] | several | - | - | -
1,2 diacylglycerol transport via flipping (periplasm to cytoplasm, n-C14:1) | 1,2-Diacyl-sn-glycerol (ditetradec-7-enoyl, n-C14:1) [periplasm] => 1,2-Diacyl-sn-glycerol (ditetradec-7-enoyl, n-C14:1) [cytosol] | several | - | - | -
2-Acyl-sn-glycero-3-phosphoethanolamine (n-C12:0) transporter via facilitated diffusion (periplasm) | 2-Acyl-sn-glycero-3-phosphoethanolamine (n-C12:0) [periplasm] => 2-Acyl-sn-glycero-3-phosphoethanolamine (n-C12:0) [cytosol] | several | - | - | -
2-Acyl-sn-glycero-3-phosphoethanolamine (n-C14:0) transporter via facilitated diffusion (periplasm) | 2-Acyl-sn-glycero-3-phosphoethanolamine (n-C14:0) [periplasm] => 2-Acyl-sn-glycero-3-phosphoethanolamine (n-C14:0) [cytosol] | several | - | - | -
2-Acyl-sn-glycero-3-phosphoethanolamine (n-C14:1) transporter via facilitated diffusion (periplasm) | 2-Acyl-sn-glycero-3-phosphoethanolamine (n-C14:1) [periplasm] => 2-Acyl-sn-glycero-3-phosphoethanolamine (n-C14:1) [cytosol] | several | - | - | -
2-Acyl-sn-glycero-3-phosphoethanolamine (n-C16:0) transporter via facilitated diffusion (periplasm) | 2-Acyl-sn-glycero-3-phosphoethanolamine (n-C16:0) [periplasm] => 2-Acyl-sn-glycero-3-phosphoethanolamine (n-C16:0) [cytosol] | several | - | - | -
2-Acyl-sn-glycero-3-phosphoethanolamine (n-C16:1) transporter via facilitated diffusion (periplasm) | 2-Acyl-sn-glycero-3-phosphoethanolamine (n-C16:1) [periplasm] => 2-Acyl-sn-glycero-3-phosphoethanolamine (n-C16:1) [cytosol] | several | - | - | -
2-Acyl-sn-glycero-3-phosphoethanolamine (n-C18:1) transporter via facilitated diffusion (periplasm) | 2-Acyl-sn-glycero-3-phosphoethanolamine (n-C18:1) [periplasm] => 2-Acyl-sn-glycero-3-phosphoethanolamine (n-C18:1) [cytosol] | several | - | - | -
2-Acyl-sn-glycero-3-phosphoglycerol (n-C12:0) transporter via facilitated diffusion (periplasm) | 2-Acyl-sn-glycero-3-phosphoglycerol (n-C12:0) [periplasm] => 2-Acyl-sn-glycero-3-phosphoglycerol (n-C12:0) [cytosol] | several | - | - | -
2-Acyl-sn-glycero-3-phosphoglycerol (n-C14:0) transporter via facilitated diffusion (periplasm) | 2-Acyl-sn-glycero-3-phosphoglycerol (n-C14:0) [periplasm] => 2-Acyl-sn-glycero-3-phosphoglycerol (n-C14:0) [cytosol] | several | - | - | -
2-Acyl-sn-glycero-3-phosphoglycerol (n-C14:1) transporter via facilitated diffusion (periplasm) | 2-Acyl-sn-glycero-3-phosphoglycerol (n-C14:1) [periplasm] => 2-Acyl-sn-glycero-3-phosphoglycerol (n-C14:1) [cytosol] | several | - | - | -
2-Acyl-sn-glycero-3-phosphoglycerol (n-C16:0) transporter via facilitated diffusion (periplasm) | 2-Acyl-sn-glycero-3-phosphoglycerol (n-C16:0) [periplasm] => 2-Acyl-sn-glycero-3-phosphoglycerol (n-C16:0) [cytosol] | several | - | - | -
2-Acyl-sn-glycero-3-phosphoglycerol (n-C16:1) transporter via facilitated diffusion (periplasm) | 2-Acyl-sn-glycero-3-phosphoglycerol (n-C16:1) [periplasm] => 2-Acyl-sn-glycero-3-phosphoglycerol (n-C16:1) [cytosol] | several | - | - | -
2-Acyl-sn-glycero-3-phosphoglycerol (n-C18:0) transporter via facilitated diffusion (periplasm) | 2-Acyl-sn-glycero-3-phosphoglycerol (n-C18:0) [periplasm] => 2-Acyl-sn-glycero-3-phosphoglycerol (n-C18:0) [cytosol] | several | - | - | -
2-Acyl-sn-glycero-3-phosphoglycerol (n-C18:1) transporter via facilitated diffusion (periplasm) | 2-Acyl-sn-glycero-3-phosphoglycerol (n-C18:1) [periplasm] => 2-Acyl-sn-glycero-3-phosphoglycerol (n-C18:1) [cytosol] | several | - | - | -
H+/Isovalerate symport (periplasm) | H+ [periplasm] + 3-Methylbutanoic acid [periplasm] => H+ [cytosol] + 3-Methylbutanoic acid [cytosol] | several | - | WP_078084056.1 | -
Na+/Isovalerate symport (periplasm) | Sodium [periplasm] + 3-Methylbutanoic acid [periplasm] => Sodium [cytosol] + 3-Methylbutanoic acid [cytosol] | several | - | WP_078084056.1 | -
4-hydroxybenzoaldehyde transport in via proton symport  (periplasm) | H+ [periplasm] + 4-Hydroxybenzaldehyde [periplasm] => H+ [cytosol] + 4-Hydroxybenzaldehyde [cytosol] | several | - | - | -
4 hydroxyphenylacetate transport in via proton symport periplasm | H+ [periplasm] + 4-Hydroxyphenylacetate [periplasm] => H+ [cytosol] + 4-Hydroxyphenylacetate [cytosol] | several | - | WP_078083611.1 | -
Acetate reversible transport via proton symport (periplasm) | Acetate [periplasm] + H+ [periplasm] <=> Acetate [cytosol] + H+ [cytosol] | several | - | WP_078084056.1 | -
Na+/Acetate symport (periplasm) | Acetate [periplasm] + Sodium [periplasm] <=> Acetate [cytosol] + Sodium [cytosol] | several | - | WP_078084056.1 | -
Adenine transport via proton symport (reversible) (periplasm) | Adenine [periplasm] + H+ [periplasm] <=> Adenine [cytosol] + H+ [cytosol] | several | - | WP_078084318.1 or WP_078086071.1 | -
D-alanyl-D-alanine (DalaDala) transport via ABC system (periplasm) | ATP [cytosol] + H2O [cytosol] + D-Alanyl-D-alanine [periplasm] => ADP [cytosol] + D-Alanyl-D-alanine [cytosol] + H+ [cytosol] + Phosphate [cytosol] | several | - | - | -
Arsenite transporter via sodium antiport (periplasm) | Arsenite [cytosol] + Sodium [periplasm] => Sodium [cytosol] + Arsenite [periplasm] | several | - | WP_078085095.1 | -
L-aspartate transport in via proton symport (periplasm) | L-Aspartate [periplasm] + H+ [periplasm] => L-Aspartate [cytosol] + H+ [cytosol] | several | - | WP_078082742.1 | -
Butanol transport via proton symport (periplasm) | H+ [periplasm] + Butanol [periplasm] <=> H+ [cytosol] + Butanol [cytosol] | several | - | - | -
Butyrate transport via proton symport, reversible (periplasm) | Butyrate (n-C4:0) [periplasm] + H+ [periplasm] <=> Butyrate (n-C4:0) [cytosol] + H+ [cytosol] | several | - | WP_078084056.1 | -
Butyrate transport via sodium symport (periplasm) | Butyrate (n-C4:0) [periplasm] + Sodium [periplasm] => Butyrate (n-C4:0) [cytosol] + Sodium [cytosol] | several | - | WP_078084056.1 | -
Benzyl alcohol transport in via proton symport (periplasm) | H+ [periplasm] + Benzyl alcohol [periplasm] => H+ [cytosol] + Benzyl alcohol [cytosol] | several | - | - | -
Catechol transport via diffusion   periplasm | Catechol [periplasm] <=> Catechol [cytosol] | several | - | - | -
Choline transport via proton symport (periplasm) | Choline [periplasm] + H+ [periplasm] => Choline [cytosol] + H+ [cytosol] | several | - | WP_078083444.1 or WP_078084059.1 | -
CO2 transporter via diffusion (periplasm) | CO2 [periplasm] <=> CO2 [cytosol] | several | - | none (spontaneous) | -
D-alanine transport in via proton symport (periplasm) | D-Alanine [periplasm] + H+ [periplasm] => D-Alanine [cytosol] + H+ [cytosol] | several | - | - | -
Ethanolamine transport in via proton symport | Ethanolamine [periplasm] + H+ [periplasm] => Ethanolamine [cytosol] + H+ [cytosol] | several | - | - | -
Ethanol reversible transport via diffusion (periplasm) | Ethanol [periplasm] <=> Ethanol [cytosol] | several | - | none (spontaneous) | -
Enterochelin transport2 via ABC system periplasm | ATP [cytosol] + Enterochelin [cytosol] + H2O [cytosol] => ADP [cytosol] + H+ [cytosol] + Phosphate [cytosol] + Enterochelin [periplasm] | several | - | WP_078085676.1 | -
Sn-glycerol-3-phosphocholine transport via ABC system (periplasm) | ATP [cytosol] + H2O [cytosol] + Sn-Glycero-3-phosphocholine [periplasm] => ADP [cytosol] + Sn-Glycero-3-phosphocholine [cytosol] + H+ [cytosol] + Phosphate [cytosol] | several | - | - | -
Sn-glycerol-3-phosphoethanolamine transport via ABC system (periplasm) | ATP [cytosol] + H2O [cytosol] + Sn-Glycero-3-phospho-1-inositol [periplasm] => ADP [cytosol] + Sn-Glycero-3-phospho-1-inositol [cytosol] + H+ [cytosol] + Phosphate [cytosol] | several | - | - | -
Sn-glycerol-3-phosphoserine transport via ABC system (periplasm) | ATP [cytosol] + H2O [cytosol] + Glycerophosphoserine [periplasm] => ADP [cytosol] + Glycerophosphoserine [cytosol] + H+ [cytosol] + Phosphate [cytosol] | several | - | - | -
D-galactose transport via ABC system (periplasm) | ATP [cytosol] + H2O [cytosol] + D-Galactose [periplasm] => ADP [cytosol] + D-Galactose [cytosol] + H+ [cytosol] + Phosphate [cytosol] | several | 3.6.3.17 | WP_078082982.1 and WP_078082983.1 and WP_078082986.1 and WP_078082987.1 | -
D-galactonate transport via proton symport (periplasm) | D-Galactonate [periplasm] + H+ [periplasm] => D-Galactonate [cytosol] + H+ [cytosol] | several | - | WP_078086136.1 | -
D-galactose transport in via proton symport (periplasm) | D-Galactose [periplasm] + H+ [periplasm] => D-Galactose [cytosol] + H+ [cytosol] | several | - | WP_078086126.1 | -
D-galacturonate transport via proton symport, reversible (periplasm) | D-Galacturonate [periplasm] + H+ [periplasm] <=> D-Galacturonate [cytosol] + H+ [cytosol] | several | - | WP_078085327.1 | -
D-glucose transport in via proton symport (periplasm) | D-Glucose [periplasm] + H+ [periplasm] => D-Glucose [cytosol] + H+ [cytosol] | several | - | WP_078082689.1 or WP_078086126.1 | -
D-glucuronate transport via proton symport, reversible (periplasm) | D-Glucuronate [periplasm] + H+ [periplasm] <=> D-Glucuronate [cytosol] + H+ [cytosol] | several | - | WP_078085327.1 | -
L-glutamate transport via proton symport, reversible (periplasm) | L-Glutamate [periplasm] + H+ [periplasm] <=> L-Glutamate [cytosol] + H+ [cytosol] | several | - | WP_078082742.1 | -
Glycerol-3-phosphate : phosphate antiporter (periplasm) | Phosphate [cytosol] + Glycerol 3-phosphate [periplasm] => Glycerol 3-phosphate [cytosol] + Phosphate [periplasm] | several | - | - | -
Glycerol transport via channel (periplasm) | Glycerol [cytosol] <=> Glycerol [periplasm] | several | - | none (spontaneous) | -
Guanine transport in via proton symport (periplasm) | Guanine [periplasm] + H+ [periplasm] => Guanine [cytosol] + H+ [cytosol] | several | - | WP_078086071.1 | -
Bicarbonate transport (Na/HCO3 cotransport periplasme) | Sodium [periplasm] + Bicarbonate [periplasm] => Bicarbonate [cytosol] + Sodium [cytosol] | several | - | WP_078083739.1 | -
H2O transport via diffusion (periplasm) | H2O [periplasm] <=> H2O [cytosol] | several | - | none (spontaneous) | -
Hexanoate transport via proton symport, reversible (periplasm) | H+ [periplasm] + Hexanoate (n-C6:0) [periplasm] <=> H+ [cytosol] + Hexanoate (n-C6:0) [cytosol] | several | - | - | -
Hypoxanthine transport (periplasm) | Hypoxanthine [periplasm] <=> Hypoxanthine [cytosol] | several | - | - | -
Indole transport via proton symport, irreversible (periplasm) | H+ [cytosol] + Indole [cytosol] => H+ [periplasm] + Indole [periplasm] | several | - | WP_078085101.1 or (WP_078085101.1 and WP_078085102.1) or (WP_078084544.1 and WP_078085101.1 and WP_078085102.1) | -
Na+/myo-inositol symporter (periplasm) | Myo-Inositol [periplasm] + Sodium [periplasm] => Myo-Inositol [cytosol] + Sodium [cytosol] | several | - | WP_078082793.1 | -
KDO(2)-lipid IV A transport via ABC system (periplasm) | ATP [cytosol] + H2O [cytosol] + KDO(2)-lipid IV(A) [cytosol] => ADP [cytosol] + H+ [cytosol] + Phosphate [cytosol] + KDO(2)-lipid IV(A) [periplasm] | several | - | WP_078083407.1 or WP_078084043.1 | -
Melibiose transport in via symport (periplasm) | H+ [periplasm] + Melibiose [periplasm] => H+ [cytosol] + Melibiose [cytosol] | several | - | - | -
Methanol reversible transport via diffusion (periplasm) | Methanol [periplasm] <=> Methanol [cytosol] | several | - | none (spontaneous) | -
Manganese (Mn+2) transport in via proton symport (periplasm) | H+ [periplasm] + Mn2+ [periplasm] => H+ [cytosol] + Mn2+ [cytosol] | several | - | WP_078084442.1 | -
Phosphatidate transport via ABC system (n-C12:0, periplasm) | ATP [cytosol] + H2O [cytosol] + 1,2-didodecanoyl-sn-glycerol 3-phosphate [cytosol] => ADP [cytosol] + H+ [cytosol] + Phosphate [cytosol] + 1,2-didodecanoyl-sn-glycerol 3-phosphate [periplasm] | several | - | WP_078083407.1 or WP_078084043.1 or WP_078085584.1 | -
Phosphatidate transport via ABC system (n-C14:0, periplasm) | ATP [cytosol] + H2O [cytosol] + 1,2-ditetradecanoyl-sn-glycerol 3-phosphate [cytosol] => ADP [cytosol] + H+ [cytosol] + Phosphate [cytosol] + 1,2-ditetradecanoyl-sn-glycerol 3-phosphate [periplasm] | several | - | WP_078083407.1 or WP_078084043.1 or WP_078085584.1 | -
Phosphatidate transport via ABC system (n-C14:1, periplasm) | ATP [cytosol] + H2O [cytosol] + 1,2-ditetradec-7-enoyl-sn-glycerol 3-phosphate [cytosol] => ADP [cytosol] + H+ [cytosol] + Phosphate [cytosol] + 1,2-ditetradec-7-enoyl-sn-glycerol 3-phosphate [periplasm] | several | - | WP_078083407.1 or WP_078084043.1 or WP_078085584.1 | -
Phosphatidate transport via ABC system (n-C16:0, periplasm) | ATP [cytosol] + H2O [cytosol] + 1,2-dihexadecanoyl-sn-glycerol 3-phosphate [cytosol] => ADP [cytosol] + H+ [cytosol] + Phosphate [cytosol] + 1,2-dihexadecanoyl-sn-glycerol 3-phosphate [periplasm] | several | - | WP_078083407.1 or WP_078084043.1 or WP_078085584.1 | -
Phosphatidate transport via ABC system (n-C16:1, periplasm) | ATP [cytosol] + H2O [cytosol] + 1,2-dihexadec-9-enoyl-sn-glycerol 3-phosphate [cytosol] => ADP [cytosol] + H+ [cytosol] + Phosphate [cytosol] + 1,2-dihexadec-9-enoyl-sn-glycerol 3-phosphate [periplasm] | several | - | WP_078083407.1 or WP_078084043.1 or WP_078085584.1 | -
Phosphatidate transport via ABC system (n-C18:0, periplasm) | ATP [cytosol] + H2O [cytosol] + 1,2-dioctadecanoyl-sn-glycerol 3-phosphate [cytosol] => ADP [cytosol] + H+ [cytosol] + Phosphate [cytosol] + 1,2-dioctadecanoyl-sn-glycerol 3-phosphate [periplasm] | several | - | WP_078083407.1 or WP_078084043.1 or WP_078085584.1 | -
Phosphatidate transport via ABC system (n-C18:1, periplasm) | ATP [cytosol] + H2O [cytosol] + 1,2-dioctadec-11-enoyl-sn-glycerol 3-phosphate [cytosol] => ADP [cytosol] + H+ [cytosol] + Phosphate [cytosol] + 1,2-dioctadec-11-enoyl-sn-glycerol 3-phosphate [periplasm] | several | - | WP_078083407.1 or WP_078084043.1 or WP_078085584.1 | -
Phenylacetic acid transport via sodium symport MSF | Sodium [periplasm] + Phenylacetic acid [periplasm] <=> Sodium [cytosol] + Phenylacetic acid [cytosol] | several | - | - | -
Phosphatidylethanolamine transport via ABC system (n-C12:0, periplasm) | ATP [cytosol] + H2O [cytosol] + Phosphatidylethanolamine (didodecanoyl, n-C12:0) [cytosol] => ADP [cytosol] + H+ [cytosol] + Phosphate [cytosol] + Phosphatidylethanolamine (didodecanoyl, n-C12:0) [periplasm] | several | - | WP_078083407.1 or WP_078084043.1 or WP_078085584.1 | -
Phosphatidylethanolamine transport via ABC system (n-C14:0, periplasm) | ATP [cytosol] + H2O [cytosol] + Phosphatidylethanolamine (ditetradecanoyl, n-C14:0) [cytosol] => ADP [cytosol] + H+ [cytosol] + Phosphate [cytosol] + Phosphatidylethanolamine (ditetradecanoyl, n-C14:0) [periplasm] | several | - | WP_078083407.1 or WP_078084043.1 or WP_078085584.1 | -
Phosphatidylethanolamine transport via ABC system (n-C14:1, periplasm) | ATP [cytosol] + H2O [cytosol] + Phosphatidylethanolamine (ditetradec-7-enoyl, n-C14:1) [cytosol] => ADP [cytosol] + H+ [cytosol] + Phosphate [cytosol] + Phosphatidylethanolamine (ditetradec-7-enoyl, n-C14:1) [periplasm] | several | - | WP_078083407.1 or WP_078084043.1 or WP_078085584.1 | -
Phosphatidylethanolamine transport via ABC system (n-C16:0, periplasm) | ATP [cytosol] + H2O [cytosol] + Phosphatidylethanolamine (dihexadecanoyl, n-C16:0) [cytosol] => ADP [cytosol] + H+ [cytosol] + Phosphate [cytosol] + Phosphatidylethanolamine (dihexadecanoyl, n-C16:0) [periplasm] | several | - | WP_078083407.1 or WP_078084043.1 or WP_078085584.1 | -
Phosphatidylethanolamine transport via ABC system (n-C16:1, periplasm) | ATP [cytosol] + H2O [cytosol] + Phosphatidylethanolamine (dihexadec-9enoyl, n-C16:1) [cytosol] => ADP [cytosol] + H+ [cytosol] + Phosphate [cytosol] + Phosphatidylethanolamine (dihexadec-9enoyl, n-C16:1) [periplasm] | several | - | WP_078083407.1 or WP_078084043.1 or WP_078085584.1 | -
Phosphatidylethanolamine transport via ABC system (n-C18:0, periplasm) | ATP [cytosol] + H2O [cytosol] + Phosphatidylethanolamine (dioctadecanoyl, n-C18:0) [cytosol] => ADP [cytosol] + H+ [cytosol] + Phosphate [cytosol] + Phosphatidylethanolamine (dioctadecanoyl, n-C18:0) [periplasm] | several | - | WP_078083407.1 or WP_078084043.1 or WP_078085584.1 | -
Phosphatidylethanolamine transport via ABC system (n-C18:1, periplasm) | ATP [cytosol] + H2O [cytosol] + Phosphatidylethanolamine (dioctadec-11-enoyl, n-C18:1) [cytosol] => ADP [cytosol] + H+ [cytosol] + Phosphate [cytosol] + Phosphatidylethanolamine (dioctadec-11-enoyl, n-C18:1) [periplasm] | several | - | WP_078083407.1 or WP_078084043.1 or WP_078085584.1 | -
Phosphatidylglycerol transport via ABC system (n-C12:0, periplasm) | ATP [cytosol] + H2O [cytosol] + Phosphatidylglycerol (didodecanoyl, n-C12:0) [cytosol] => ADP [cytosol] + H+ [cytosol] + Phosphate [cytosol] + Phosphatidylglycerol (didodecanoyl, n-C12:0) [periplasm] | several | - | WP_078083407.1 or WP_078084043.1 or WP_078085584.1 | -
Phosphatidylglycerol transport via ABC system (n-C14:0, periplasm) | ATP [cytosol] + H2O [cytosol] + Phosphatidylglycerol (ditetradecanoyl, n-C14:0) [cytosol] => ADP [cytosol] + H+ [cytosol] + Phosphate [cytosol] + Phosphatidylglycerol (ditetradecanoyl, n-C14:0) [periplasm] | several | - | WP_078083407.1 or WP_078084043.1 or WP_078085584.1 | -
Phosphatidylglycerol transport via ABC system (n-C14:1, periplasm) | ATP [cytosol] + H2O [cytosol] + Phosphatidylglycerol (ditetradec-7-enoyl, n-C14:1) [cytosol] => ADP [cytosol] + H+ [cytosol] + Phosphate [cytosol] + Phosphatidylglycerol (ditetradec-7-enoyl, n-C14:1) [periplasm] | several | - | WP_078083407.1 or WP_078084043.1 or WP_078085584.1 | -
Phosphatidylglycerol transport via ABC system (n-C16:0, periplasm) | ATP [cytosol] + H2O [cytosol] + Phosphatidylglycerol (dihexadecanoyl, n-C16:0) [cytosol] => ADP [cytosol] + H+ [cytosol] + Phosphate [cytosol] + Phosphatidylglycerol (dihexadecanoyl, n-C16:0) [periplasm] | several | - | WP_078083407.1 or WP_078084043.1 or WP_078085584.1 | -
Phosphatidylglycerol transport via ABC system (n-C16:1, periplasm) | ATP [cytosol] + H2O [cytosol] + Phosphatidylglycerol (dihexadec-9-enoyl, n-C16:1) [cytosol] => ADP [cytosol] + H+ [cytosol] + Phosphate [cytosol] + Phosphatidylglycerol (dihexadec-9-enoyl, n-C16:1) [periplasm] | several | - | WP_078083407.1 or WP_078084043.1 or WP_078085584.1 | -
Phosphatidylglycerol transport via ABC system (n-C18:0, periplasm) | ATP [cytosol] + H2O [cytosol] + Phosphatidylglycerol (dioctadecanoyl, n-C18:0) [cytosol] => ADP [cytosol] + H+ [cytosol] + Phosphate [cytosol] + Phosphatidylglycerol (dioctadecanoyl, n-C18:0) [periplasm] | several | - | WP_078083407.1 or WP_078084043.1 or WP_078085584.1 | -
Phosphatidylglycerol transport via ABC system (n-C18:1, periplasm) | ATP [cytosol] + H2O [cytosol] + Phosphatidylglycerol (dioctadec-11-enoyl, n-C18:1) [cytosol] => ADP [cytosol] + H+ [cytosol] + Phosphate [cytosol] + Phosphatidylglycerol (dioctadec-11-enoyl, n-C18:1) [periplasm] | several | - | WP_078083407.1 or WP_078084043.1 or WP_078085584.1 | -
Phosphatidylglycerophosphate transport via ABC system (n-C12:0, periplasm) | ATP [cytosol] + H2O [cytosol] + Phosphatidylglycerophosphate (didodecanoyl, n-C12:0) [cytosol] => ADP [cytosol] + H+ [cytosol] + Phosphate [cytosol] + Phosphatidylglycerophosphate (didodecanoyl, n-C12:0) [periplasm] | several | - | WP_078083407.1 or WP_078084043.1 or WP_078085584.1 | -
Phosphatidylglycerophosphate transport via ABC system (n-C14:0, periplasm) | ATP [cytosol] + H2O [cytosol] + Phosphatidylglycerophosphate (ditetradecanoyl, n-C14:0) [cytosol] => ADP [cytosol] + H+ [cytosol] + Phosphate [cytosol] + Phosphatidylglycerophosphate (ditetradecanoyl, n-C14:0) [periplasm] | several | - | WP_078083407.1 or WP_078084043.1 or WP_078085584.1 | -
Phosphatidylglycerophosphate transport via ABC system (n-C14:1, periplasm) | ATP [cytosol] + H2O [cytosol] + Phosphatidylglycerophosphate (ditetradec-7-enoyl, n-C14:1) [cytosol] => ADP [cytosol] + H+ [cytosol] + Phosphate [cytosol] + Phosphatidylglycerophosphate (ditetradec-7-enoyl, n-C14:1) [periplasm] | several | - | WP_078083407.1 or WP_078084043.1 or WP_078085584.1 | -
Phosphatidylglycerophosphate transport via ABC system (n-C16:0, periplasm) | ATP [cytosol] + H2O [cytosol] + Phosphatidylglycerophosphate (dihexadecanoyl, n-C16:0) [cytosol] => ADP [cytosol] + H+ [cytosol] + Phosphate [cytosol] + Phosphatidylglycerophosphate (dihexadecanoyl, n-C16:0) [periplasm] | several | - | WP_078083407.1 or WP_078084043.1 or WP_078085584.1 | -
Phosphatidylglycerophosphate transport via ABC system (n-C16:1, periplasm) | ATP [cytosol] + H2O [cytosol] + Phosphatidylglycerophosphate (dihexadec-9-enoyl, n-C16:1) [cytosol] => ADP [cytosol] + H+ [cytosol] + Phosphate [cytosol] + Phosphatidylglycerophosphate (dihexadec-9-enoyl, n-C16:1) [periplasm] | several | - | WP_078083407.1 or WP_078084043.1 or WP_078085584.1 | -
Phosphatidylglycerophosphate transport via ABC system (n-C18:0, periplasm) | ATP [cytosol] + H2O [cytosol] + Phosphatidylglycerophosphate (dioctadecanoyl, n-C18:0) [cytosol] => ADP [cytosol] + H+ [cytosol] + Phosphate [cytosol] + Phosphatidylglycerophosphate (dioctadecanoyl, n-C18:0) [periplasm] | several | - | WP_078083407.1 or WP_078084043.1 or WP_078085584.1 | -
Phosphatidylglycerophosphate transport via ABC system (n-C18:1, periplasm) | ATP [cytosol] + H2O [cytosol] + Phosphatidylglycerophosphate (dioctadec-11-enoyl, n-C18:1) [cytosol] => ADP [cytosol] + H+ [cytosol] + Phosphate [cytosol] + Phosphatidylglycerophosphate (dioctadec-11-enoyl, n-C18:1) [periplasm] | several | - | WP_078083407.1 or WP_078084043.1 or WP_078085584.1 | -
H+/Propionate symporter (periplasm) | H+ [periplasm] + Propionate (n-C3:0) [periplasm] => H+ [cytosol] + Propionate (n-C3:0) [cytosol] | several | - | WP_078084056.1 | -
Na+/Propionate symporter (periplasm) | Sodium [periplasm] + Propionate (n-C3:0) [periplasm] => Sodium [cytosol] + Propionate (n-C3:0) [cytosol] | several | - | WP_078082962.1 or WP_078084056.1 | -
Propanol transport in via proton symport (periplasm) | H+ [periplasm] + 1-Propanol [periplasm] => H+ [cytosol] + 1-Propanol [cytosol] | several | - | - | -
L-Prolinylglycine (Pro-Gly) transport via ABC system (periplasm) | ATP [cytosol] + H2O [cytosol] + L-Prolinylglycine [periplasm] => ADP [cytosol] + H+ [cytosol] + Phosphate [cytosol] + L-Prolinylglycine [cytosol] | several | - | - | -
L-proline reversible transport via proton symport (periplasm) | H+ [periplasm] + L-Proline [periplasm] <=> H+ [cytosol] + L-Proline [cytosol] | several | - | - | -
Na+/Proline-L symporter (periplasm) | Sodium [periplasm] + L-Proline [periplasm] => Sodium [cytosol] + L-Proline [cytosol] | several | - | WP_078082962.1 | -
Pyruvate reversible transport via proton symport (periplasm) | H+ [periplasm] + Pyruvate [periplasm] <=> H+ [cytosol] + Pyruvate [cytosol] | several | - | WP_078084056.1 | -
Pyruvate transport via sodium symport | Sodium [periplasm] + Pyruvate [periplasm] => Sodium [cytosol] + Pyruvate [cytosol] | several | - | WP_078084056.1 | -
D-ribose transport via ABC system (periplasm) | ATP [cytosol] + H2O [cytosol] + D-Ribose [periplasm] => ADP [cytosol] + H+ [cytosol] + Phosphate [cytosol] + D-Ribose [cytosol] | several | 3.6.3.17 | (WP_078082982.1 and WP_078082983.1 and WP_078082986.1) or (WP_078082982.1 and WP_078082983.1 and WP_078082986.1 and WP_078082987.1) | -
Salmochelin S4 transport via ABC system periplasm | ATP [cytosol] + H2O [cytosol] + Salmochelin-S4 [cytosol] => ADP [cytosol] + H+ [cytosol] + Phosphate [cytosol] + Salmochelin-S4 [periplasm] | several | - | WP_078085676.1 | -
L-serine reversible transport via proton symport (periplasm) | H+ [periplasm] + L-Serine [periplasm] <=> H+ [cytosol] + L-Serine [cytosol] | several | - | - | -
Taurine transport via ABC system (periplasm) | ATP [cytosol] + H2O [cytosol] + Taurine [periplasm] => ADP [cytosol] + H+ [cytosol] + Phosphate [cytosol] + Taurine [cytosol] | several | 3.6.3.36 | - | -
Uridine transport in via proton symport (periplasm) | H+ [periplasm] + Uridine [periplasm] <=> H+ [cytosol] + Uridine [cytosol] | several | - | - | -
Xanthine transport in via proton symport (periplasm) | H+ [periplasm] + Xanthine [periplasm] => H+ [cytosol] + Xanthine [cytosol] | several | - | WP_078086071.1 | -
Xanthine reversible transport (periplasm) | Xanthine [periplasm] <=> Xanthine [cytosol] | several | - | - | -
Arsenate reversible transport via symport (periplasm) | H+ [periplasm] + Arsenate [periplasm] <=> Arsenate [cytosol] + H+ [cytosol] | several | - | - | -
Arsenate transporter via sodium antiport (periplasm) | Arsenate [cytosol] + Sodium [periplasm] => Sodium [cytosol] + Arsenate [periplasm] | several | - | WP_078085095.1 | -
D-arabinose transport via proton symport (periplasm) | H+ [periplasm] + D Arabinose [periplasm] => H+ [cytosol] + D Arabinose [cytosol] | several | - | WP_078083441.1 | -
D-arabinose transport via proton antiport (periplasm) | H+ [periplasm] + D Arabinose [cytosol] => H+ [cytosol] + D Arabinose [periplasm] | several | - | WP_078085203.1 | -
L-threonine efflux transport via proton antiport (periplasm) | L-Threonine [cytosol] + H+ [periplasm] => H+ [cytosol] + L-Threonine [periplasm] | several | - | WP_078085782.1 | -
L-threonine  via sodium symport (periplasm) | Sodium [periplasm] + L-Threonine [periplasm] => Sodium [cytosol] + L-Threonine [cytosol] | several | - | - | -